L-isoleucine biosynthesis in Pseudomonas frederiksbergensis

Class: Amino-acid biosynthesis. Proteins placed by automatic annotation (unreviewed entries).

Sub-pathway: 2-oxobutanoate from L-threonine
Step 1 of 1: threonine ammonia-lyase (EC 4.3.1.19). Genes: ilvA (BLL42_15360, A0A1J0ELX4), ilvA (BK666_11480, A0A423K716)
  L-threonine = 2-oxobutanoate + NH4(+) [RHEA:22108]

Sub-pathway: L-isoleucine from 2-oxobutanoate
Step 1 of 4: acetolactate synthase (EC 2.2.1.6). Genes: BLL42_17750 (A0A1J0EMX6), BLL42_17745 (A0A1J0ESY0), BK666_26280 (A0A423JSK5)
  2 pyruvate + H(+) = (2S)-2-acetolactate + CO2 [RHEA:25249]
Step 2 of 4: ketol-acid reductoisomerase (NADP(+)) (EC 1.1.1.86); ketol-acid reductoisomerase [NAD(P)(+)] (EC 1.1.1.383). Genes: ilvC (BLL42_17755, A0A1J0ENJ3), ilvC (BK666_26290, A0A423KNZ9)
  (2R)-2,3-dihydroxy-3-methylbutanoate + NADP(+) = (2S)-2-acetolactate + NADPH + H(+) [RHEA:22068]
  (2R,3R)-2,3-dihydroxy-3-methylpentanoate + NADP(+) = (S)-2-ethyl-2-hydroxy-3-oxobutanoate + NADPH + H(+) [RHEA:13493]
Step 3 of 4: dihydroxy-acid dehydratase (EC 4.2.1.9). Genes: ilvD (BLL42_15480, A0A1J0EM00), ilvD (BK666_11595, A0A423KPP4)
  (2R)-2,3-dihydroxy-3-methylbutanoate = 3-methyl-2-oxobutanoate + H2O [RHEA:24809]
  (2R,3R)-2,3-dihydroxy-3-methylpentanoate = (S)-3-methyl-2-oxopentanoate + H2O [RHEA:27694]
Step 4 of 4: branched-chain-amino-acid transaminase (EC 2.6.1.42). Genes: BLL42_25750 (A0A1J0ET34)
  L-leucine + 2-oxoglutarate = 4-methyl-2-oxopentanoate + L-glutamate [RHEA:18321]
  L-valine + 2-oxoglutarate = 3-methyl-2-oxobutanoate + L-glutamate [RHEA:24813]
  L-isoleucine + 2-oxoglutarate = (S)-3-methyl-2-oxopentanoate + L-glutamate [RHEA:24801]
Step 4 of 4: branched-chain-amino-acid transaminase (EC 2.6.1.42). Genes: BK666_05465 (A0A423KDZ9)
  L-isoleucine + 2-oxoglutarate = (S)-3-methyl-2-oxopentanoate + L-glutamate [RHEA:24801]
  L-leucine + 2-oxoglutarate = 4-methyl-2-oxopentanoate + L-glutamate [RHEA:18321]
  L-valine + 2-oxoglutarate = 3-methyl-2-oxobutanoate + L-glutamate [RHEA:24813]

Not placed at a step:
Other members. Genes: BK666_26285 (A0A423JSJ5)
